Organism: Kineococcus radiotolerans SRS30216 = ATCC BAA-149. Proteins placed by automatic annotation (unreviewed entries).

Sub-pathway: D-alanine from L-alanine
Step 1 of 1: alanine racemase (EC 5.1.1.1). Genes: Krad_0727 (A6W5X7)
  L-alanine = D-alanine [RHEA:20249]

Pathway: D-alanine biosynthesis (amino-acid biosynthesis) in Kineococcus radiotolerans SRS30216 = ATCC BAA-149.
